Sulfur metabolism - Yoonia algicola
KEGG pathway yag00920
Organism: Yoonia algicola (Prokaryotes > Bacteria > Alphaproteobacteria > Yoonia)
The steps and any description are KEGG's general ones. This genome's genes are matched to them by orthology.
Only part of this genome's gene assignments is listed here.
Class: Metabolism > Energy metabolism

Cysteine biosynthesis, serine => cysteine (module M00021, complete in this genome)
(1) L-Serine => O-Acetyl-L-serine. L-Serine + Acetyl-CoA <=> O-Acetyl-L-serine + CoA (R00586, EC 2.3.1.30). Catalysed by serine O-acetyltransferase: cysE (AABB28_06470).
(2) O-Acetyl-L-serine + Hydrogen sulfide => L-Cysteine. O-Acetyl-L-serine + Hydrogen sulfide <=> L-Cysteine + Acetate (R00897, EC 2.5.1.47). Catalysed by cysteine synthase: AABB28_04340.

Further reactions
* Thiosulfate => Sulfate. Thiosulfate + 5 H2O + 8 Ferricytochrome c <=> 2 Sulfate + 8 Ferrocytochrome c + 10 H+ (R10151). Catalysed by L-cysteine S-thiosulfotransferase: soxA (AABB28_01200); L-cysteine S-thiosulfotransferase: soxX (AABB28_01185); sulfane dehydrogenase subunit SoxC: soxC (AABB28_01210); sulfur-oxidizing protein SoxY: soxY (AABB28_01190); sulfur-oxidizing protein SoxZ: soxZ (AABB28_01195).
* 3'-Phosphoadenylyl sulfate => Adenylyl sulfate. 3'-Phosphoadenylyl sulfate + H2O <=> Adenylyl sulfate + Orthophosphate (R00508, EC 3.1.3.7). Catalysed by 3'(2'), 5'-bisphosphate nucleotidase: cysQ (AABB28_14040).
* O-Succinyl-L-homoserine + Hydrogen sulfide => Succinate + L-Homocysteine. O-Succinyl-L-homoserine + Hydrogen sulfide <=> L-Homocysteine + Succinate (R01288, EC 2.5.1.-). Catalysed by O-succinylhomoserine sulfhydrylase: metZ (AABB28_08935).
* Sulfite => Sulfate. Sulfite + Quinone + H2O <=> Sulfate + Hydroquinone (R11487, EC 1.8.5.6). Catalysed by sulfite dehydrogenase (quinone) subunit SoeB: AABB28_10360.
* Thiosulfate => Sulfite. Thiosulfate + Cyanide ion <=> Sulfite + Thiocyanate (R01931, EC 2.8.1.1). Catalysed by thiosulfate/3-mercaptopyruvate sulfurtransferase: sseA (AABB28_11645).
* L-Homoserine => O-Succinyl-L-homoserine. Succinyl-CoA + L-Homoserine <=> CoA + O-Succinyl-L-homoserine (R01777, EC 2.3.1.46). Catalysed by homoserine O-succinyltransferase/O-acetyltransferase: metA (AABB28_04945).

Modules complete in this genome
* Cysteine biosynthesis, serine => cysteine (M00021)
* Sulfur oxidation, SOX system, thiosulfate => sulfate (M00595)
